1,4-dihydroxy-2-naphthoate biosynthesis in Duncaniella dubosii

Class: Quinol/quinone metabolism. Proteins placed by automatic annotation (unreviewed entries).

Sub-pathway: 1,4-dihydroxy-2-naphthoate from chorismate
Step 2 of 7: 2-succinyl-5-enolpyruvyl-6-hydroxy-3-cyclohexene-1-carboxylic-acid synthase (EC 2.2.1.9). Genes: menD (E7747_13350, A0A4P7W546)
  isochorismate + 2-oxoglutarate + H(+) = 5-enolpyruvoyl-6-hydroxy-2-succinyl-cyclohex-3-ene-1-carboxylate + CO2 [RHEA:25593]
Step 6 of 7: 1,4-dihydroxy-2-naphthoyl-CoA synthase (EC 4.1.3.36). Genes: menB (E7747_00565, A0A4P7W0S2)
  2-succinylbenzoyl-CoA + H(+) = 1,4-dihydroxy-2-naphthoyl-CoA + H2O [RHEA:26562]
